Toluene degradation - Chelatococcus daeguensis
KEGG pathway cdq00623
Organism: Chelatococcus daeguensis (Prokaryotes > Bacteria > Alphaproteobacteria > Chelatococcus)
Derived from the reference map by orthology, which does not show that the pathway is active here.
Class: Metabolism > Xenobiotics biodegradation and metabolism

Reactions
3-Methyl-cis,cis-hexadienedioate => 4-Methylmuconolactone. 4-Methylmuconolactone <=> 3-Methyl-cis,cis-hexadienedioate (R05300, EC 5.5.1.1). Catalysed by muconate cycloisomerase: BOQ54_02980.
3-Methyl-cis,cis-hexadienedioate <=> 3-Methylmuconolactone (R09229, EC 5.5.1.1). Catalysed by muconate cycloisomerase: BOQ54_02980.
3-Chloro-2-methyldienelactone => 3-Chloro-2-methylmaleylacetate. 3-Chloro-2-methyldienelactone + H2O <=> 3-Chloro-2-methylmaleylacetate (R09220, EC 3.1.1.45). Catalysed by carboxymethylenebutenolidase: BOQ54_10170.
2-Chloro-5-methyl-cis-dienelactone => 2-Chloro-5-methylmaleylacetate. 2-Chloro-5-methyl-cis-dienelactone + H2O <=> 2-Chloro-5-methylmaleylacetate (R09222, EC 3.1.1.45). Catalysed by carboxymethylenebutenolidase: BOQ54_10170.
